One subsystem of EMBL GEMs Marinimicrobium agarilyticum DSM 16975, a genome-scale metabolic model of Marinimicrobium agarilyticum DSM 16975: 5 reactions and 2 genes.
The model file names no subsystems; reactions are grouped by the subsystem or pathway that their identifiers have in BiGG, VMH, KEGG or MetaCyc, so a group may be only a fragment of its pathway.

1. Dihydroxy acid dehydratase  2 3 dihydroxy 3 methylpentanoate
   (R)-2,3-Dihydroxy-3-methylpentanoate → H2O + R 2 Oxo 3 methylpentanoate  (cytosol)
   Genes: WP_027329821.1

2. Isoleucine dehydrogenase, EC 1.4.1.20, 1.4.1.9
   H2O + L-Isoleucine + NAD+ ⇌ H+ + NADH + Ammonium + R 2 Oxo 3 methylpentanoate  (cytosol)

3. 5 deoxyribos 5 ylhomocysteinase, EC 4.4.1.21
   H2O + S-Ribosyl-L-homocysteine → L-Homocysteine + D-Ribose  (cytosol)

4. L methionine S oxide reductase  trdrd, EC 1.8.4.13, 1.8.4.14
   Reduced thioredoxin + L Methionine S oxide → H2O + L-Methionine + Oxidized thioredoxin  (cytosol)
   Genes: WP_051235467.1

5. L methionine S oxide reductase  H2O2
   Hydrogen peroxide + L-Methionine → H2O + L Methionine S oxide  (cytosol)
   Genes: WP_051235467.1

Genes: WP_027329821.1, WP_051235467.1

Subsystem: Amino acids and related molecules